Organism: Chryseobacterium shigense. Proteins placed by automatic annotation (unreviewed entries).

Member: D-alanine--D-alanine ligase (EC 6.3.2.4). Genes: ddl (SAMN05421639_10639, A0A1N7JCU9), ddl (HNP36_003312, A0A841NG59)
  2 D-alanine + ATP = D-alanyl-D-alanine + ADP + phosphate + H(+) [RHEA:11224]
Member: UDP-N-acetylmuramate dehydrogenase (EC 1.3.1.98). Genes: murB (SAMN05421639_104324, A0A1N7IP85), murB (HNP36_003048, A0A841NL41)
  UDP-N-acetyl-alpha-D-muramate + NADP(+) = UDP-N-acetyl-3-O-(1-carboxyvinyl)-alpha-D-glucosamine + NADPH + H(+) [RHEA:12248]
Member: glutamate racemase (EC 5.1.1.3). Genes: murI (SAMN05421639_10645, A0A1N7JD00), murI (HNP36_003318, A0A841N544)
  L-glutamate = D-glutamate [RHEA:12813]
Member: UDP-N-acetylmuramoyl-L-alanine--D-glutamate ligase (EC 6.3.2.9). Genes: murD (SAMN05421639_10521, A0A1N7J2U5), murD (HNP36_002284, A0A841NBX4)
  UDP-N-acetyl-alpha-D-muramoyl-L-alanine + D-glutamate + ATP = UDP-N-acetyl-alpha-D-muramoyl-L-alanyl-D-glutamate + ADP + phosphate + H(+) [RHEA:16429]
Member: UDP-N-acetylglucosamine 1-carboxyvinyltransferase (EC 2.5.1.7). Genes: murA (SAMN05421639_104308, A0A1N7IP09), murA (HNP36_003035, A0A841N494)
  phosphoenolpyruvate + UDP-N-acetyl-alpha-D-glucosamine = UDP-N-acetyl-3-O-(1-carboxyvinyl)-alpha-D-glucosamine + phosphate [RHEA:18681]
Member: UDP-N-acetylmuramate--L-alanine ligase (EC 6.3.2.8). Genes: murC (SAMN05421639_10518, A0A1N7J2M6), murC (HNP36_002287, A0A841N939)
  UDP-N-acetyl-alpha-D-muramate + L-alanine + ATP = UDP-N-acetyl-alpha-D-muramoyl-L-alanine + ADP + phosphate + H(+) [RHEA:23372]
Member: UDP-N-acetylmuramoyl-L-alanyl-D-glutamate--2,6-diaminopimelate ligase (EC 6.3.2.13). Genes: murE (SAMN05421639_10525, A0A1N7J2U2), murE (HNP36_002282, A0A841N247)
  UDP-N-acetyl-alpha-D-muramoyl-L-alanyl-D-glutamate + meso-2,6-diaminopimelate + ATP = UDP-N-acetyl-alpha-D-muramoyl-L-alanyl-gamma-D-glutamyl-meso-2,6-diaminopimelate + ADP + phosphate + H(+) [RHEA:23676]
Member: peptidoglycan glycosyltransferase (EC 2.4.99.28). Genes: mtgA (SAMN05421639_101692, A0A1N7HZB3), mtgA (HNP36_001559, A0A841N013)
  [GlcNAc-(1->4)-Mur2Ac(oyl-L-Ala-gamma-D-Glu-L-Lys-D-Ala-D-Ala)](n)-di-trans,octa-cis-undecaprenyl diphosphate + beta-D-GlcNAc-(1->4)-Mur2Ac(oyl-L-Ala-gamma-D-Glu-L-Lys-D-Ala-D-Ala)-di-trans,octa-cis-undecaprenyl diphosphate = [GlcNAc-(1->4)-Mur2Ac(oyl-L-Ala-gamma-D-Glu-L-Lys-D-Ala-D-Ala)](n+1)-di-trans,octa-cis-undecaprenyl diphosphate + di-trans,octa-cis-undecaprenyl diphosphate + H(+) [RHEA:23708]
Member: UDP-N-acetylmuramoyl-tripeptide--D-alanyl-D-alanine ligase (EC 6.3.2.10). Genes: murF (SAMN05421639_1011029, A0A1N7I143), murF (HNP36_001707, A0A841N1D1)
  D-alanyl-D-alanine + UDP-N-acetyl-alpha-D-muramoyl-L-alanyl-gamma-D-glutamyl-meso-2,6-diaminopimelate + ATP = UDP-N-acetyl-alpha-D-muramoyl-L-alanyl-gamma-D-glutamyl-meso-2,6-diaminopimeloyl-D-alanyl-D-alanine + ADP + phosphate + H(+) [RHEA:28374]
Member: phospho-N-acetylmuramoyl-pentapeptide-transferase (EC 2.7.8.13). Genes: mraY (SAMN05421639_10522, A0A1N7J324), mraY (HNP36_002283, A0A841N424)
  UDP-N-acetyl-alpha-D-muramoyl-L-alanyl-gamma-D-glutamyl-meso-2,6-diaminopimeloyl-D-alanyl-D-alanine + di-trans,octa-cis-undecaprenyl phosphate = di-trans,octa-cis-undecaprenyl diphospho-N-acetyl-alpha-D-muramoyl-L-alanyl-D-glutamyl-meso-2,6-diaminopimeloyl-D-alanyl-D-alanine + UMP [RHEA:28386]
Member: undecaprenyldiphospho-muramoylpentapeptide beta-N-acetylglucosaminyltransferase (EC 2.4.1.227). Genes: murG (SAMN05421639_10519, A0A1N7J2P1), murG (HNP36_002286, A0A841ND03)
  di-trans,octa-cis-undecaprenyl diphospho-N-acetyl-alpha-D-muramoyl-L-alanyl-D-glutamyl-meso-2,6-diaminopimeloyl-D-alanyl-D-alanine + UDP-N-acetyl-alpha-D-glucosamine = di-trans,octa-cis-undecaprenyl diphospho-[N-acetyl-alpha-D-glucosaminyl-(1->4)]-N-acetyl-alpha-D-muramoyl-L-alanyl-D-glutamyl-meso-2,6-diaminopimeloyl-D-alanyl-D-alanine + UDP + H(+) [RHEA:31227]
Other members. Genes: SAMN05421639_102485 (A0A1N7I7L6), HNP36_000230 (A0A841MYK7)

Pathway: peptidoglycan biosynthesis (cell wall biogenesis) in Chryseobacterium shigense.
